# Magoh
Organism: Mus musculus (translated from human by orthology)
Evidence: text mining, prediction, high-throughput screens or automatic expansion of pathway diagrams; not curated as such by hand
Identifier: P61327
Protein name: Protein mago nashi homolog

Text-mined or predicted regulation:
1. Hif1a (Hypoxia-inducible factor 1-alpha) regulates transcription of Magoh [HTRIdb, PAZAR, DoRothEA confidence D; PMID 19828020]
2. Kmt2a (Histone-lysine N-methyltransferase 2A) induces transcription of Magoh [ExTRI; PMID 23358417]
3. Transcription factors without a cited paper, each regulates transcription of Magoh: Ctcf, Ets1, Fos, Hnf4a, Runx1, Stat1, Tal1 [PAZAR, DoRothEA confidence D]; E2f1 [PAZAR, RegNetwork, TRED, DoRothEA confidence D]; E2f2, Myc [RegNetwork, TRED, DoRothEA confidence D]; E2f4 [ARACNe-GTEx, PAZAR, DoRothEA confidence D]; Jund [ENCODE-proximal]; Znf318 [ReMap, DoRothEA confidence D]